Regulon: LOC104804023 targets
Species: Tarenaya hassleriana
Database: PlantRegMap
Product: protein tesmin/TSO1-like CXC 5
Method: promoter scan with the factor's binding motif, no further support

Genes with the motif in their promoter (311):
LOC104823538 LOC104813163 LOC104819718 LOC104806780 LOC104813162 LOC104802437 LOC104823642 LOC104811675 LOC104820564 LOC104808279 LOC104824756 LOC104815889 LOC104816274 LOC104803105 LOC104806410 LOC104809216 LOC104820413 LOC104825547 LOC104821444 LOC104820368 LOC104826570 LOC104802705 LOC104808330 LOC104810491 LOC104827058
LOC104818298 LOC104812413 LOC104812033 LOC104810148 LOC104806629 LOC104803255 LOC104809059 LOC104814182 LOC104806758 LOC104826783 LOC104821640 LOC104798413 LOC104817220 LOC104803873 LOC104800042 LOC104802642 LOC104827071 LOC104799645 LOC104819068 TRNAF-GAA LOC104804075 LOC104818112 LOC104822516 LOC104819247 LOC104811516
LOC104825132 LOC104827211 LOC104823726 LOC104825006 LOC104815640 LOC104804898 LOC104799663 LOC104823858 LOC104811979 LOC104803343 LOC104804728 LOC104805668 LOC104816460 LOC104811986 LOC104802301 LOC104819270 LOC104809892 LOC104811182 LOC104810786 LOC104799150 LOC104813218 LOC104816179 LOC104813074 LOC104804370 LOC104810981
LOC104814966 LOC104820861 LOC104808507 LOC104801661 LOC104800605 LOC104819345 LOC104809115 LOC104821658 LOC104815057 LOC104812251 LOC104798718 LOC104817024 LOC104823150 LOC104807051 LOC104806756 LOC104811978 LOC104822099 LOC104825541 LOC104824148 LOC104811426 LOC104818542 LOC104806382 LOC104825363 LOC104798676 LOC104824484
LOC104798917 LOC104805110 LOC104823871 LOC104805144 LOC104817878 LOC104817329 LOC104819673 LOC104822027 LOC104813159 LOC104813853 LOC104822976 LOC104824245 LOC104804307 LOC104807951 LOC104826447 LOC104798496 LOC104824719 LOC104816861 LOC104806802 LOC104811260 LOC104807768 LOC104826022 LOC104816234 LOC104810889 LOC104827537
LOC104799097 LOC104818718 LOC104819670 LOC104825242 LOC104812474 LOC104816178 LOC104807132 LOC104816052 LOC104818211 LOC104821744 LOC104806770 LOC104823718 LOC104805558 LOC104807665 LOC104800781 LOC104803895 LOC104813867 LOC104826811 LOC104827539 LOC104812940 LOC104800881 LOC104822138 LOC104807528 LOC104822547 LOC104817775
LOC104805559 LOC104802230 LOC104826901 LOC104816064 LOC104800701 LOC104803293 LOC104802390 LOC104807253 LOC104812992 LOC104810425 LOC104824360 LOC104824249 LOC104821782 LOC104802140 LOC104801326 LOC104810001 LOC104811782 LOC104825778 LOC104819568 LOC104798478 LOC104799492 LOC104819180 LOC104805228 LOC104812926 LOC104827222
LOC104814761 LOC104819212 LOC104799431 LOC104798863 LOC104816083 LOC104820201 LOC104808212 LOC104813158 LOC104801694 LOC104807069 LOC104805029 LOC104799892 LOC104811284 LOC104808945 TRNAR-ACG LOC104822319 LOC104815489 LOC104827411 LOC104815147 LOC104813091 LOC104809057 LOC104816961 LOC104820694 LOC104821428 LOC104799981
LOC104823268 LOC104809994 LOC104808313 LOC104799891 LOC104815834 LOC104820698 LOC104821226 LOC104812276 LOC104823964 LOC104807187 LOC104808884 LOC104811238 LOC104804210 LOC104806335 LOC104811252 LOC104827084 LOC104814012 LOC104811642 LOC104813157 LOC104801180 LOC104815297 LOC104813535 LOC104808673 LOC104801600 LOC104826602
LOC104805586 LOC104817851 LOC104803988 LOC104811513 LOC104804128 LOC104821959 LOC104821534 LOC104813395 LOC104805514 LOC104818534 LOC104810794 LOC104812415 LOC104813165 LOC104810203 LOC104826137 LOC104822287 LOC104814238 LOC104803673 LOC104826858 LOC104806037 LOC104807504 LOC104825735 LOC104821186 LOC104821701 LOC104798649
LOC104819754 LOC104805809 LOC104810686 LOC104812195 LOC104805023 LOC104808731 LOC104809748 LOC104819668 LOC104809755 LOC104820950 LOC104814901 LOC104805476 LOC104818780 LOC104811763 LOC104811313 LOC104825212 LOC104818395 LOC104818288 LOC104808738 LOC104798640 LOC104807672 LOC104803494 LOC104825871 LOC104801105 LOC104808331
LOC104803408 LOC104810155 LOC104822241 LOC104811283 LOC104814094 LOC104800778 LOC104818567 LOC104809069 LOC104811498 LOC104799062 LOC104816138 LOC104819854 LOC104804446 LOC104808454 LOC104799341 LOC104825240 LOC104825021 LOC104815172 TRNAK-CUU LOC104817589 LOC104822759 TRNAD-GUC LOC104827220 LOC104817098 LOC104824006
LOC104822951 LOC104813223 LOC104822253 LOC104815145 TRNAC-GCA LOC104814842 LOC104816919 LOC104814963 LOC104799601 LOC104817590 LOC104815359
